Pyridoxine 5'-phosphate biosynthesis in Oreotrochilus melanogaster

Class: Cofactor biosynthesis. Proteins placed by automatic annotation (unreviewed entries).

Sub-pathway: pyridoxine 5'-phosphate from D-erythrose 4-phosphate
Step 3 of 5: phosphoserine transaminase (EC 2.6.1.52). Genes: Psat1 (OREMEL_R04828, A0A7L3N097)
  O-phospho-L-serine + 2-oxoglutarate = 3-phosphooxypyruvate + L-glutamate [RHEA:14329]
